Pathway: Biotin metabolism - Legionella clemsonensis
KEGG pathway lcd00780
Organism: Legionella clemsonensis (Prokaryotes > Bacteria > other Gammaproteobacteria > Legionella)
The steps and any description are KEGG's general ones. This genome's genes are matched to them by orthology.
Class: Metabolism > Metabolism of cofactors and vitamins

Pimeloyl-ACP biosynthesis, BioC-BioH pathway, malonyl-ACP => pimeloyl-ACP (module M00572, complete in this genome):
1. Malonyl-[acyl-carrier protein] => Malonyl-[acp] methyl ester. S-Adenosyl-L-methionine + Malonyl-[acyl-carrier protein] <=> S-Adenosyl-L-homocysteine + Malonyl-[acp] methyl ester (R09543, EC 2.1.1.197). Catalysed by malonyl-CoA O-methyltransferase: bioC (clem_10760).
2. Malonyl-[acp] methyl ester => 3-Ketoglutaryl-[acp] methyl ester. Malonyl-[acp] methyl ester + Malonyl-[acyl-carrier protein] <=> 3-Ketoglutaryl-[acp] methyl ester + CO2 + Acyl-carrier protein (R10115, EC 2.3.1.179, 2.3.1.41). Catalysed by 3-oxoacyl-[acyl-carrier-protein] synthase I: fabF_2 (clem_13275); 3-oxoacyl-[acyl-carrier-protein] synthase II: fabF_1 (clem_06325), fabF_3 (clem_13280), fabF_4 (clem_14115).
3. 3-Ketoglutaryl-[acp] methyl ester => 3-Hydroxyglutaryl-[acp] methyl ester. 3-Ketoglutaryl-[acp] methyl ester + NADPH + H+ <=> 3-Hydroxyglutaryl-[acp] methyl ester + NADP+ (R10116, EC 1.1.1.100). Catalysed by 3-oxoacyl-[acyl-carrier protein] reductase: fabG_2 (clem_06315).
4. 3-Hydroxyglutaryl-[acp] methyl ester => Enoylglutaryl-[acp] methyl ester. 3-Hydroxyglutaryl-[acp] methyl ester <=> Enoylglutaryl-[acp] methyl ester + H2O (R10117, EC 4.2.1.59). Catalysed by 3-hydroxyacyl-[acyl-carrier-protein] dehydratase: fabZ_1 (clem_11940).
5. Enoylglutaryl-[acp] methyl ester => Glutaryl-[acp] methyl ester. Enoylglutaryl-[acp] methyl ester + NADPH + H+ <=> Glutaryl-[acp] methyl ester + NADP+ (R10118, EC 1.3.1.10). Catalysed by enoyl-[acyl-carrier protein] reductase I: fabI (clem_11320).
6. Glutaryl-[acp] methyl ester => 3-Ketopimeloyl-[acp] methyl ester. Glutaryl-[acp] methyl ester + Malonyl-[acyl-carrier protein] <=> 3-Ketopimeloyl-[acp] methyl ester + CO2 + Acyl-carrier protein (R10119, EC 2.3.1.179, 2.3.1.41). Catalysed by 3-oxoacyl-[acyl-carrier-protein] synthase I: fabF_2; 3-oxoacyl-[acyl-carrier-protein] synthase II: fabF_1, fabF_3, fabF_4.
7. 3-Ketopimeloyl-[acp] methyl ester => 3-Hydroxypimeloyl-[acp] methyl ester. 3-Ketopimeloyl-[acp] methyl ester + NADPH + H+ <=> 3-Hydroxypimeloyl-[acp] methyl ester + NADP+ (R10120, EC 1.1.1.100). Catalysed by 3-oxoacyl-[acyl-carrier protein] reductase: fabG_2.
8. 3-Hydroxypimeloyl-[acp] methyl ester => Enoylpimeloyl-[acp] methyl ester. 3-Hydroxypimeloyl-[acp] methyl ester <=> Enoylpimeloyl-[acp] methyl ester + H2O (R10121, EC 4.2.1.59). Catalysed by 3-hydroxyacyl-[acyl-carrier-protein] dehydratase: fabZ_1.
9. Enoylpimeloyl-[acp] methyl ester => Pimeloyl-[acyl-carrier protein] methyl ester. Enoylpimeloyl-[acp] methyl ester + NADPH + H+ <=> Pimeloyl-[acyl-carrier protein] methyl ester + NADP+ (R10122, EC 1.3.1.10). Catalysed by enoyl-[acyl-carrier protein] reductase I: fabI.
10. Pimeloyl-[acyl-carrier protein] methyl ester => Pimeloyl-[acyl-carrier protein]. Pimeloyl-[acyl-carrier protein] methyl ester + H2O <=> Pimeloyl-[acyl-carrier protein] + Methanol (R09725, EC 3.1.1.85). Catalysed by pimeloyl-[acyl-carrier protein] methyl ester esterase: bioH (clem_06805).

Biotin biosynthesis, pimeloyl-ACP/CoA => biotin (module M00123, complete in this genome):
1. Pimeloyl-[acyl-carrier protein] => 8-Amino-7-oxononanoate. Pimeloyl-[acyl-carrier protein] + L-Alanine <=> 8-Amino-7-oxononanoate + Acyl-carrier protein + CO2 (R10124, EC 2.3.1.47). Catalysed by 8-amino-7-oxononanoate synthase: bioF (clem_06800).
2. New starting compound: Pimeloyl-CoA => 8-Amino-7-oxononanoate. Pimeloyl-CoA + L-Alanine <=> 8-Amino-7-oxononanoate + CoA + CO2 (R03210, EC 2.3.1.47). Catalysed by 8-amino-7-oxononanoate synthase: bioF.
3. 8-Amino-7-oxononanoate => 7,8-Diaminononanoate. S-Adenosyl-L-methionine + 8-Amino-7-oxononanoate <=> S-Adenosyl-4-methylthio-2-oxobutanoate + 7,8-Diaminononanoate (R03231, EC 2.6.1.62). Catalysed by adenosylmethionine---8-amino-7-oxononanoate aminotransferase: bioA (clem_06790).
4. 7,8-Diaminononanoate => Dethiobiotin. ATP + 7,8-Diaminononanoate + CO2 <=> ADP + Orthophosphate + Dethiobiotin (R03182, EC 6.3.3.3). Catalysed by dethiobiotin synthetase: bioD (clem_06810).
5. Dethiobiotin => Biotin. Dethiobiotin + Sulfur donor + 2 S-Adenosyl-L-methionine + 2 e- + 2 H+ <=> Biotin + 2 L-Methionine + 2 5'-Deoxyadenosine (R01078, EC 2.8.1.6). Catalysed by biotin synthase: bioB (clem_06795).

Further reactions:
  8-Amino-7-(carboxyamino)nonanoate => Dethiobiotin. 8-Amino-7-(carboxyamino)nonanoate + ATP <=> Dethiobiotin + ADP + Orthophosphate (R12934, EC 6.3.3.3). Catalysed by dethiobiotin synthetase: bioD.
  Biotin => Biotinyl-5'-AMP. ATP + Biotin <=> Diphosphate + Biotinyl-5'-AMP (R01074, EC 6.3.4.15). Catalysed by BirA family transcriptional regulator, biotin operon repressor / biotin---[acetyl-CoA-carboxylase] ligase: birA (clem_09245).
  Biotinyl-5'-AMP => Holo-[carboxylase]. Biotinyl-5'-AMP + Apo-[carboxylase] <=> AMP + Holo-[carboxylase] (R05145, EC 6.3.4.15). Catalysed by BirA family transcriptional regulator, biotin operon repressor / biotin---[acetyl-CoA-carboxylase] ligase: birA.

Modules complete in this genome:
  Biotin biosynthesis, pimeloyl-ACP/CoA => biotin (M00123)
  Pimeloyl-ACP biosynthesis, BioC-BioH pathway, malonyl-ACP => pimeloyl-ACP (M00572)
